Organism: Chenopodium quinoa
Source: MapMan bin assignment (PLAZA 5.0)

Genes assigned to this bin (18):
AUR62034185, AUR62042091, LOC110739879, LOC110686571, LOC110720517, AUR62042016, AUR62042156, LOC110739878, AUR62041196, LOC110721522, AUR62037968, AUR62041194, LOC110730293, LOC110732420, LOC110684942, AUR62043406, AUR62042511, AUR62015592

MapMan bin: Solute transport > carrier-mediated transport > APC superfamily > APC family > cationic amino acid transporter (CAT)
Identifier: 24.2.3.5.2
Parent bin: Solute transport > carrier-mediated transport > APC superfamily > APC family
